Pathway: RNA degradation - Candidatus Kuenenia stuttgartensis
KEGG pathway kst03018
Organism: Candidatus Kuenenia stuttgartensis (Prokaryotes > Bacteria > Planctomycetota > Kuenenia)
The steps and any description are KEGG's general ones. This genome's genes are matched to them by orthology.
Only part of this genome's gene assignments is listed here.
Class: Genetic Information Processing > Folding, sorting and degradation

The correct processing, quality control and turnover of cellular RNA molecules are critical to many aspects in the expression of genetic information. In eukaryotes, two major pathways of mRNA decay exist and both pathways are initiated by poly(A) shortening of the mRNA. In the 5' to 3' pathway, this is followed by decapping which then permits the 5' to 3' exonucleolytic degradation of transcripts. In the 3' to 5' pathway, the exosome, a large multisubunit complex, plays a key role. The exosome exists in archaeal cells, too. In bacteria, endoribonuclease E, a key enzyme involved in RNA decay and processing, organizes a protein complex called degradosome. RNase E or R interacts with the phosphate-dependent exoribonuclease polynucleotide phosphorylase, DEAD-box helicases, and additional factors in the RNA-degrading complex.

[Genes]
- KSMBR1_2216: stronly similar to polynucleotide phosphorylase (PNPase) [K00962; EC 2.7.7.8]
- eno (KSMBR1_1282): strongly similar to enolase [K01689; EC 4.2.1.11]
- KSMBR1_1993: hypothetical protein [K03628]
- recQ (KSMBR1_2973): strongly similar to ATP-dependent DNA helicase [K03654; EC 5.6.2.4]
- hsp70 (KSMBR1_0606): molecular chaperone DnaK [K04043]
- dnaK_1 (KSMBR1_1699): molecular chaperone DnaK [K04043]
- dnaK_2 (KSMBR1_1757): molecular chaperone DnaK [K04043]
- groEL_1 (KSMBR1_1522): strongly similar to chaperonin GroEL [K04077; EC 5.6.1.7]
- groEL_2 (KSMBR1_1855): strongly similar to 60 kDa chaperonin (groEL protein) [K04077; EC 5.6.1.7]
- groEL_3 (KSMBR1_1933): strongly similar to 60 kDa chaperonin (GroEL protein) [K04077; EC 5.6.1.7]
- groEL_4 (KSMBR1_1935): stronlgy similar to 60 kDa chaperonin (GroEL protein) [K04077; EC 5.6.1.7]
- dbpA_1 (KSMBR1_0339): hypothetical protein [K05592; EC 5.6.2.7]
- deaD_1 (KSMBR1_3943): strongly similar to ATP-dependent RNA helicase [K05592; EC 5.6.2.7]
- rne (KSMBR1_1889): strongly similar to ribonuclease E (RNase E) [K08300; EC 3.1.26.12]
- dbpA_2 (KSMBR1_0342): hypothetical protein [K11927; EC 5.6.2.7]
- vacB (KSMBR1_3417): hypothetical protein [K12573; EC 3.1.13.1]
- KSMBR1_2187: hypothetical protein [K18682; EC 3.1.-.-]
